Menaquinone biosynthesis in Ptilonorhynchus violaceus

Class: Quinol/quinone metabolism. Proteins placed by automatic annotation (unreviewed entries).

Member: 4-hydroxybenzoate polyprenyltransferase (EC 2.5.1.39). Genes: Ubiad1 (PTIVIO_R03638, A0A7K6CFW8)
  menadiol + (2E,6E,10E)-geranylgeranyl diphosphate = menaquinol-4 + diphosphate [RHEA:74083]
  all-trans-decaprenyl diphosphate + 4-hydroxybenzoate = 4-hydroxy-3-(all-trans-decaprenyl)benzoate + diphosphate [RHEA:44564]
